ABC transporters - Sulfurospirillum diekertiae SL2-1
KEGG pathway suls02010
Organism: Sulfurospirillum diekertiae SL2-1 (Prokaryotes > Bacteria > Campylobacterota > Sulfurospirillum)
Derived from the reference map by orthology, which does not show that the pathway is active here.
Class: Environmental Information Processing > Membrane transport

The ATP-binding cassette (ABC) transporters form one of the largest known protein families, and are widespread in bacteria, archaea, and eukaryotes. They couple ATP hydrolysis to active transport of a wide variety of substrates such as ions, sugars, lipids, sterols, peptides, proteins, and drugs. The structure of a prokaryotic ABC transporter usually consists of three components; typically two integral membrane proteins each having six transmembrane segments, two peripheral proteins that bind and hydrolyze ATP, and a periplasmic (or lipoprotein) substrate-binding protein. Many of the genes for the three components form operons as in fact observed in many bacterial and archaeal genomes. On the other hand, in a typical eukaryotic ABC transporter, the membrane spanning protein and the ATP-binding protein are fused, forming a multi-domain protein with the membrane-spanning domain (MSD) and the nucleotide-binding domain (NBD).

## Interactions and regulation (reference wiring, genes placed by orthology)
* Sulfate/Thiosulfate is linked to the complex of Sdiek1_2672 [cysA] + Sdiek1_2673 [cysW] + Sdiek1_2674 [cysU] (relation type not given).
* Orthophosphate is linked to the complex of Sdiek1_2407 [pstB] + Sdiek1_2406 [pstA] + Sdiek1_2405 [pstC] + Sdiek1_1324 [pstS]/Sdiek1_2404 [pstS] (relation type not given).
* Tungstate is linked to the complex of Sdiek1_2643 [tupC] + Sdiek1_2644 [tupB] + Sdiek1_1362 [tupA]/Sdiek1_2645 [tupA] (relation type not given).
* Lipopolysaccharide is linked to the complex of Sdiek1_2376 [wzt] + Sdiek1_2377 [wzm] (relation type not given).
* Fe3+ is linked to the complex of Sdiek1_2855 [afuC] + Sdiek1_2856 [afuB] + Sdiek1_2858 [afuA] (relation type not given).
* Molybdate is linked to the complex of Sdiek1_1020 [modC]/Sdiek1_2221 [modC] + Sdiek1_1019 [modB]/Sdiek1_2219 [modB]/Sdiek1_2222 [modB] + Sdiek1_0861 [modA] group (Sdiek1_0861 [modA], Sdiek1_1017 [modA], Sdiek1_2220 [modA], Sdiek1_2224 [modA]) (relation type not given).
* L-Amino acid is linked to the complex of Sdiek1_1667 [aapP] + Sdiek1_1668 [aapM] + Sdiek1_1669 [aapQ] + Sdiek1_1670 [aapJ] (relation type not given).
* Lipoprotein is linked to the complex of Sdiek1_0520 [lolD] + Sdiek1_1833 [lolC_E_F] (relation type not given).
* Lipopolysaccharide is linked to the complex of Sdiek1_1555 [lptB] + Sdiek1_0244 [lptG] + Sdiek1_1451 [lptF] (relation type not given).
* Betaine/Choline/L-Proline is linked to the complex of Sdiek1_0009 [proV] + Sdiek1_0010 [proW] + Sdiek1_0011 [proX] (relation type not given).
* L-Valine/L-Leucine/L-Isoleucine is linked to the complex of Sdiek1_0426 [livF]/Sdiek1_0584 [livF] + Sdiek1_0425 [livG]/Sdiek1_0583 [livG] + Sdiek1_0424 [livM]/Sdiek1_0582 [livM] + Sdiek1_0423 [livH]/Sdiek1_0581 [livH] + Sdiek1_0422 [livK] group (Sdiek1_0422 [livK], Sdiek1_0580 [livK], Sdiek1_1952 [livK], Sdiek1_1953 [livK]) (relation type not given).
* D-Methionine is linked to the complex of Sdiek1_0391 [metN] + Sdiek1_0392 [metI] + Sdiek1_0390 [metQ] (relation type not given).
* Phospholipid is linked to the complex of Sdiek1_0136 [mlaF] + Sdiek1_0137 [mlaE] + Sdiek1_0515 [mlaC] + Sdiek1_0135 [mlaD] (relation type not given).
* Zinc cation is linked to the complex of Sdiek1_2034 [znuC] + Sdiek1_2035 [znuB] + Sdiek1_2036 [znuA] (relation type not given).
* Cobalt ion is linked to the complex of Sdiek1_1686 [cbiQ] + Sdiek1_1688 [cbiM] + Sdiek1_1685 [cbiO] + Sdiek1_1687 [cbiN] (relation type not given).
* Nickel is linked to the complex of Sdiek1_1686 [cbiQ] + Sdiek1_1688 [cbiM] + Sdiek1_1685 [cbiO] (relation type not given).

## Genes
* Sdiek1_2675: Sulfate-binding protein [K23163]
* Sdiek1_2674: Sulfate transport system permease protein CysT [K02046]
* Sdiek1_2673: Sulfate transport system permease protein CysW [K02047]
* Sdiek1_2672: Sulfate/thiosulfate import ATP-binding protein CysA [K02045; EC 7.3.2.3]
* Sdiek1_1362: Tungstate-binding protein TupA [K05772]
* Sdiek1_2645: Tungstate-binding protein TupA [K05772]
* Sdiek1_2644: Tungstate uptake system permease protein TupB [K05773]
* Sdiek1_2643: Tungstate uptake system ATP-binding protein TupC [K06857; EC 7.3.2.6]
* Sdiek1_0861: Aconitate isomerase [K02020]
* Sdiek1_1017: Molybdate-binding periplasmic protein [K02020]
* Sdiek1_2220: Putative binding protein [K02020]
* Sdiek1_2224: Molybdate-binding periplasmic protein [K02020]
* Sdiek1_1019: Sulfate transport system permease protein CysW [K02018]
* Sdiek1_2219: Molybdenum transport system permease protein ModB [K02018]
* Sdiek1_2222: Sulfate transport system permease protein CysT [K02018]
* Sdiek1_1020: Sulfate/thiosulfate import ATP-binding protein CysA [K02017; EC 7.3.2.5]
* Sdiek1_2221: Spermidine/putrescine import ATP-binding protein PotA [K02017; EC 7.3.2.5]
* Sdiek1_2858: Iron uptake protein A1 [K02012]
* Sdiek1_2856: Putative 2-aminoethylphosphonate transport system permease protein PhnV [K02011]
* Sdiek1_2855: Spermidine/putrescine import ATP-binding protein PotA [K02010; EC 7.2.2.7]
* Sdiek1_0011: Glycine betaine/proline betaine-binding periplasmic protein [K02002]
* Sdiek1_0010: Glycine betaine/proline betaine transport system permease protein ProW [K02001]
* Sdiek1_0009: Glycine betaine/proline betaine transport system ATP-binding protein ProV [K02000; EC 7.6.2.9]
* Sdiek1_0515: hypothetical protein [K07323]
* Sdiek1_0135: hypothetical protein [K02067]
* Sdiek1_0137: putative phospholipid ABC transporter permease protein MlaE [K02066]
* Sdiek1_0136: putative phospholipid import ATP-binding protein MlaF [K02065]
* Sdiek1_1324: Phosphate-binding protein PstS [K02040]
* Sdiek1_2404: Phosphate-binding protein PstS [K02040]
* Sdiek1_2405: Phosphate transport system permease protein PstC [K02037]
* Sdiek1_2406: Phosphate transport system permease protein PstA [K02038]
* Sdiek1_2407: Phosphate import ATP-binding protein PstB [K02036; EC 7.3.2.1]
* Sdiek1_1670: Putative amino-acid ABC transporter-binding protein YhdW [K09969]
* Sdiek1_1669: putative glutamine ABC transporter permease protein GlnM [K09970]
* Sdiek1_1668: Inner membrane amino-acid ABC transporter permease protein YhdY [K09971]
* Sdiek1_1667: Glutamine transport ATP-binding protein GlnQ [K09972; EC 7.4.2.1]
* Sdiek1_0422: Leu/Ile/Val-binding protein [K01999]
* Sdiek1_0580: Leu/Ile/Val-binding protein [K01999]
* Sdiek1_1952: Leu/Ile/Val-binding protein [K01999]
* Sdiek1_1953: Leu/Ile/Val-binding protein [K01999]
* Sdiek1_0423: High-affinity branched-chain amino acid transport system permease protein LivH [K01997]
* Sdiek1_0581: High-affinity branched-chain amino acid transport system permease protein LivH [K01997]
* Sdiek1_0424: hypothetical protein [K01998]
* Sdiek1_0582: hypothetical protein [K01998]
* Sdiek1_0425: Lipopolysaccharide export system ATP-binding protein LptB [K01995]
* Sdiek1_0583: Methionine import ATP-binding protein MetN 2 [K01995]
* Sdiek1_0426: High-affinity branched-chain amino acid transport ATP-binding protein LivF [K01996]
* Sdiek1_0584: High-affinity branched-chain amino acid transport ATP-binding protein LivF [K01996]
* Sdiek1_0390: D-methionine-binding lipoprotein MetQ [K02073]
* Sdiek1_0392: Methionine import system permease protein MetP [K02072]
* Sdiek1_0391: Methionine import ATP-binding protein MetN [K02071]
* Sdiek1_2036: High-affinity zinc uptake system binding-protein ZnuA [K09815]
* Sdiek1_2035: High-affinity zinc uptake system membrane protein ZnuB [K09816]
* Sdiek1_2034: High-affinity zinc uptake system ATP-binding protein ZnuC [K09817; EC 7.2.2.20]
* Sdiek1_1687: hypothetical protein [K02009]
* Sdiek1_1688: Fused nickel transport protein NikMN [K02007]
* Sdiek1_1686: hypothetical protein [K02008]
* Sdiek1_1685: Nickel import ATP-binding protein NikO [K02006]
* Sdiek1_2377: Teichoic acid translocation permease protein TagG [K09690]
* Sdiek1_2376: Teichoic acids export ATP-binding protein TagH [K09691; EC 7.5.2.14]
* Sdiek1_1833: Lipoprotein-releasing system transmembrane protein LolC [K09808]
* Sdiek1_0520: Lipoprotein-releasing system ATP-binding protein LolD [K09810; EC 7.6.2.-]
* Sdiek1_1451: hypothetical protein [K07091]
* Sdiek1_0244: hypothetical protein [K11720]
* Sdiek1_1555: Lipopolysaccharide export system ATP-binding protein LptB [K06861; EC 7.5.2.5]
* Sdiek1_0776: hypothetical protein [K09811]
* Sdiek1_0775: Cell division ATP-binding protein FtsE [K09812]
* Sdiek1_1520: Lipid A export ATP-binding/permease protein MsbA [K11085; EC 7.5.2.6]
* Sdiek1_1104: Toxin RTX-I translocation ATP-binding protein [K12541]
